A KEGG organism pathway
Organism: Adelges cooleyi (spruce gall adelgid) (Eukaryotes > Animals > Insects > other Insecta)
Projected from a reference pathway through KEGG orthologs, so not all of it need apply to this organism.

[Interactions and regulation (reference wiring, genes placed by orthology)]
* rad50 binds mre11.

[Genes]
* PNPase (126834008): polyribonucleotide nucleotidyltransferase 1, mitochondrial [K00962; EC 2.7.7.8]
* Cdk1 (126838186): cyclin-dependent kinase 1 [K02087; EC 2.7.11.22, 2.7.11.23]
* Mcm5 (126832899): DNA replication licensing factor mcm5 [K02209; EC 5.6.2.3]
* Mcm7 (126845754): DNA replication licensing factor Mcm7 [K02210; EC 5.6.2.3]
* dpa (126832896): DNA replication licensing factor MCM4 [K02212; EC 5.6.2.3]
* grp (126834288): serine/threonine-protein kinase grp [K02216; EC 2.7.11.1]
* PolD1 (126847249): DNA polymerase delta catalytic subunit [K02327; EC 2.7.7.7]
* PolD2 (126841453): DNA polymerase delta subunit 2 [K02328]
* Mcm2 (126846217): DNA replication licensing factor Mcm2 [K02540; EC 5.6.2.3]
* Mcm3 (126843441): DNA replication licensing factor MCM3 [K02541; EC 5.6.2.3]
* Mcm6 (126840299): DNA replication licensing factor Mcm6 [K02542; EC 5.6.2.3]
* 126839384: cell cycle checkpoint protein RAD1-like [K02830; EC 3.1.11.2]
* mtSSB (126842004): single-stranded DNA-binding protein, mitochondrial [K03111]
* Top3alpha (126834139): DNA topoisomerase 3-alpha [K03165; EC 5.6.2.1]
* Top3beta (126841764): DNA topoisomerase 3-beta-1 [K03165; EC 5.6.2.1]
* spn-A (126844415): DNA repair protein RAD51 homolog 1 [K04482]
* mei-41 (126839917): serine/threonine-protein kinase ATR [K06640; EC 2.7.11.1]
* 126837047: myosin light chain kinase A-like [K06641; EC 2.7.11.1]
* 126838210: probable myosin light chain kinase DDB_G0292624 [K06641; EC 2.7.11.1]
* Rad17 (126842872): cell cycle checkpoint protein RAD17 [K06662]
* RpA-70 (126833195): replication protein A 70 kDa DNA-binding subunit [K07466]
* 126840958: replication protein A 70 kDa DNA-binding subunit-like isoform X1 [K07466]
* Mlh1 (126833945): DNA mismatch repair protein Mlh1 [K08734]
* Msh6 (126844871): DNA mismatch repair protein Msh6 [K08737]
* mus81 (126846426): crossover junction endonuclease MUS81 [K08991; EC 3.1.22.-]
* 126845969: ubiquitin-conjugating enzyme E2 N [K10580; EC 2.3.2.23]
* HERC2 (126838005): E3 ubiquitin-protein ligase HERC2 [K10595; EC 2.3.2.26]
* Uev1A (126838712): ubiquitin-conjugating enzyme E2 variant 2 [K10704]
* RecQ4 (126834609): ATP-dependent DNA helicase Q4 [K10730; EC 5.6.2.4]
* RPA2 (126843041): replication protein A 32 kDa subunit-B [K10739]
* 126839039: uncharacterized protein LOC126839039 [K10740]
* 126839230: uncharacterized protein LOC126839230 isoform X1 [K10740]
* Dna2 (126840646): DNA replication ATP-dependent helicase/nuclease DNA2 isoform X1 [K10742; EC 5.6.2.3, 3.1.-.-]
* tos (126839394): exonuclease 1 [K10746; EC 3.1.-.-]
* DNAlig1 (126838566): DNA ligase 1 [K10747; EC 6.5.1.1, 6.5.1.6, 6.5.1.7]
* mre11 (126833412): double-strand break repair protein MRE11 [K10865]
* rad50 (126840213): DNA repair protein RAD50 isoform X1 [K10866; EC 3.6.-.-]
* 126846191: DNA repair protein RAD51 homolog 3 [K10870]
* 126838211: DNA repair protein RAD51 homolog 4-like [K10871]
* okr (126835042): DNA repair and recombination protein RAD54-like isoform X1 [K10875; EC 5.6.2.-]
* 126833909: DNA repair and recombination protein RAD54B-like isoform X1 [K10877; EC 5.6.2.-]
* 126847182: DNA repair protein XRCC3 isoform X1 [K10880]
* Sem1 (126841115): 26S proteasome complex subunit SEM1 [K10881]
* mms4 (126833937): crossover junction endonuclease EME1 [K10882; EC 3.1.22.-]
* 126838344: bifunctional 3'-5' exonuclease/ATP-dependent helicase WRN-like [K10900; EC 5.6.2.4]
* 126842001: recQ-like DNA helicase Blm isoform X1 [K10901; EC 5.6.2.4]
* 126844992: recQ-like DNA helicase Blm isoform X1 [K10901; EC 5.6.2.4]
* RecQ5 (126842778): ATP-dependent DNA helicase Q5 isoform X1 [K10902; EC 5.6.2.4]
* Hus1-like (126846742): checkpoint protein HUS1 [K10903]
* 126845896: recQ-mediated genome instability protein 1-like [K10990]
* Rad9 (126838593): cell cycle checkpoint control protein RAD9A [K10994; EC 3.1.11.2]
* 126833524: regulator of telomere elongation helicase 1 homolog isoform X1 [K11136; EC 5.6.2.3]
* 126835794: histone H2A, sperm-like [K11251]
* 126837718: histone H2A [K11251]
* 126837729: histone H2A [K11251]
* 126837730: histone H2A [K11251]
* 126837731: histone H2A [K11251]
* 126837733: histone H2A [K11251]
* 126837734: histone H2A [K11251]
* 126837735: histone H2A-like [K11251]
* 126837736: histone H2A-like [K11251]
* 126837737: histone H2A-like [K11251]
* 126837739: histone H2A-like [K11251]
* 126837740: histone H2A-like [K11251]
* 126837741: histone H2A-like [K11251]
* 126837742: histone H2A-like [K11251]
* 126837743: histone H2A-like [K11251]
* 126837744: histone H2A-like [K11251]
* 126837745: histone H2A-like [K11251]
* 126837746: histone H2A [K11251]
* 126837773: histone H2A-like [K11251]
* 126837777: histone H2A-like [K11251]
* 126837782: histone H2A [K11251]
* 126837784: histone H2A-like [K11251]
* 126837801: histone H2A [K11251]
* His2Av (126839418): histone H2A.V [K11251]
* 126839817: histone H2A [K11251]
* 126839820: histone H2A [K11251]
* 126840104: histone H2A [K11251]
* 126840109: histone H2A [K11251]
* 126840110: histone H2A [K11251]
* 126842197: histone H2A [K11251]
* 126842198: histone H2A [K11251]
* 126842199: histone H2A [K11251]
* 126842200: histone H2A [K11251]
* 126842201: histone H2A [K11251]
* 126842202: histone H2A [K11251]
* 126843925: histone H2A [K11251]
* 126843926: histone H2A [K11251]
* 126843927: histone H2A [K11251]
* 126843938: histone H2A [K11251]
* 126843939: histone H2A [K11251]
* 126843941: histone H2A [K11251]
* 126843942: histone H2A [K11251]
* 126843953: histone H2A [K11251]
* 126843962: histone H2A [K11251]
* 126847790: histone H2A [K11251]
* 126847797: histone H2A-like [K11251]
* 126847799: histone H2A-like [K11251]
* 126847801: histone H2A-like [K11251]
* 126847815: histone H2A-like [K11251]
* 126847822: histone H2A [K11251]
* 126847826: histone H2A [K11251]
* 126847830: histone H2A [K11251]
* 126847835: histone H2A [K11251]
* 126847840: histone H2A [K11251]
* 126847846: histone H2A-like [K11251]
* 126847847: histone H2A-like [K11251]
* 126847848: histone H2A-like [K11251]
* 126847849: histone H2A-like [K11251]
* 126847851: histone H2A [K11251]
* 126837694: histone H1-like [K11275]
* 126837695: histone H1-like [K11275]
* 126837696: histone H1-like [K11275]
* 126837701: histone H1-like [K11275]
* 126837764: histone H1-like [K11275]
* 126839815: histone H1-like [K11275]
* 126840106: histone H1-like [K11275]
* 126840117: histone H1-like [K11275]
* 126843919: histone H1-like [K11275]
* 126843943: histone H1-like [K11275]
* 126847789: histone H1-like [K11275]
* 126847843: histone H1-like [K11275]
* 126837230: lys-63-specific deubiquitinase BRCC36-like [K11864; EC 3.4.19.-]
* slx1 (126833676): structure-specific endonuclease subunit slx1 [K15078; EC 3.6.1.-]
* Pif1 (126842929): ATP-dependent DNA helicase PIF1 [K15255; EC 5.6.2.3]
* Gen (126845946): flap endonuclease GEN [K15338; EC 3.1.-.-]
* 126841775: Fanconi anemia group J protein homolog isoform X1 [K15362; EC 5.6.2.3]
* 126836630: BRCA1-A complex subunit Abraxas 1-like [K20774]
* 126838047: tumor suppressor p53-binding protein 1 [K20915]
* 126843750: fidgetin-like protein 1 [K22766; EC 5.6.2.-]
* SMC5 (126847386): structural maintenance of chromosomes protein 5 [K22803]
* SMC6 (126839118): structural maintenance of chromosomes protein 6 [K22804]
* 126838610: uncharacterized protein LOC126838610 [K22817; EC 2.3.2.27]
* 126841327: uncharacterized protein LOC126841327 [K22823]

This pathway is Homologous recombination - Adelges cooleyi (spruce gall adelgid).
KEGG pathway acoo03440
Class: Genetic Information Processing > Replication and repair
